A KEGG organism pathway
Organism: Prevotella scopos (Prokaryotes > Bacteria > Bacteroidota > Prevotella)
Projected from a reference pathway through KEGG orthologs, so not all of it need apply to this organism.
Only part of this genome's gene assignments is listed here.

[Genes]
  dnaK (J4856_11050): molecular chaperone DnaK [K04043]
  groL (J4856_09380): chaperonin GroEL [K04077; EC 5.6.1.7]
  htpG (J4856_02100): molecular chaperone HtpG [K04079]

Name of this pathway: Integrated stress response (ISR) signaling pathway - Prevotella scopos
KEGG pathway pscj04156
Class: Cellular Processes > Cell growth and death
